A pathway in Equus caballus.

Steps of the pathway:
- phylloquinone -> [Vitamin K absorption] (dashed line)
- 1-butyrate -| NPC1L1 (butyrate could reduce the absorption of dietary cholesterol by downregulating the expression of NPC1L1 in the intestines)
- 1-butyrate stimulates PPARA (Butyrate is Peroxisome Proliferator-Activated Receptor (PPAR) agonist (dor both PPARα and PPARβ))
- 1-butyrate stimulates PPARD (Butyrate is Peroxisome Proliferator-Activated Receptor (PPAR) agonist (dor both PPARα and PPARβ))
- PPARA -| NPC1L1 (activation of PPARα and PPARβ will decrease the expression of NPC1L1 in intestines)
- PPARD -| NPC1L1 (activation of PPARα and PPARβ will decrease the expression of NPC1L1 in intestines)
- Lithocholic acid stimulates VDR
- Lithocholic acid stimulates NR1I2
- VDR stimulates CYP2C9 (VDR is a drug-activated nuclear receptor and has been shown to mediate the transcriptional upregulation of CYP2C gene.)
- NR1I2 -| SCARB1
- NR1I2 stimulates CD36
- NR1I2 stimulates NPC1L1
- NR1I2 stimulates CYP2C9 (PXR is a drug-activated nuclear receptor and has been shown to mediate the transcriptional upregulation of CYP2C gene.)
- menaquinone -> [Vitamin K absorption] (dashed line)
- menaquinone stimulates NR1I2
- VKA is linked to (Warfarin, Coumatetralyl, Phenprocoumon, Acenocoumarol, Apaxiban, dicoumarol, Tioclomarol, Brodifacoum, Pindone, Chlorophacinone, Diphacinone, Anisindione, Fluindione, Phenindione)
- VKA -> VKA metabolites (catalysed by CYP2C9)

Gene products (7): NR1I2, PPARA, VDR, NPC1L1, CD36, SCARB1, PPARD

Small molecules: 1-butyrate, Lithocholic acid, menaquinone, Warfarin, phylloquinone, Coumatetralyl, Phenprocoumon, Acenocoumarol, Apaxiban, dicoumarol, Tioclomarol, Brodifacoum, Pindone, Chlorophacinone, Diphacinone, Anisindione, Fluindione, Phenindione

Pathway name: Effect of intestinal microbiome on anticoagulant response of vitamin K antagonists
Equus caballus pathway, WikiPathways WP5273
This pathway was inferred from Homo sapiens pathway WP5273.gpml (WP5273_r141612) with a 87.0% conversion rate.
Classified as: vitamin K antagonist drug pathway; hepatocyte; gut absorptive cell; vitamin and vitamin metabolites signaling pathway; vitamin K deficiency bleeding

A hypothetical pathway showing the interactions of metabolites produced by the intestinal microbiome, which can affects the anticoagulant response of vitamin K antagonists (VKAs).

Linked pathways: Vitamin K absorption
Diagram labels: Intestine; Coumarins (4-hydroxycoumarins) Most commonly used VKAs; Liver; Indandiones Left: rodenticides, 'first-generation' anticoagulants. Right: anticoagulants more toxic than warfarin, rarely used.
Notes on components:
- NR1I2: AKA regnane X receptor, NR1I2
- NR1I2: PXR is a drug-activated nuclear receptor, and has been shown to mediate the transcriptional upregulation of CYP2C gene
- 1-butyrate: short-chain fatty acids (SCFAs); other SCFAs prodcued by the intestinal bacteria are propionic and acetic acids.
- 1-butyrate: butyrate could reduce the absorption of dietary cholesterol by downregulating the expression of NPC1L1 in the intestines
- 1-butyrate: Butyrate is Peroxisome Proliferator-Activated Receptor (PPAR) agonist (dor both PPARα and PPARβ)
- PPARA: AKA PPARA, PPARα, the peroxisome proliferator-activated receptor α
- PPARA: activation of PPARα and PPARβ will decrease the expression of NPC1L1 in intestines
- VDR: AKA vitamin D receptor
- VDR: VDR is a drug-activated nuclear receptor and has been shown to mediate the transcriptional upregulation of CYP2C gene.
- Lithocholic acid: secondary bile acid produced by intestinal bacteria
- Lithocholic acid: Could activate PXR (72), and is a vitamin D receptor (VDR) agonist.
- menaquinone: Figure in paper describes menaquinone, text mentiones: "MK-4 has been found as the most common menaquinone in humans, as well as the only menaquinone converted by phylloquinone. The other menaquinone is synthesized by some obligate and facultative anaerobic bacteria. Except for MK-4, the other menaquinone in humans is mostly synthesized by intestinal bacteria. [PMID:35510250]. Therefore, annotated with overarching Vit.K2 ID from chebi (which should constitute all subforms)
- NPC1L1: AKA NPC1like intracellular cholesterol transporter 1;
- phylloquinone: NPC1L1 is a regulatory factor of intestinal phylloquinone absorption
- CYP2C9: AKA cytochrome P450 Family 2 Subfamily C Member 9.
- SCARB1: AKA Scavenger receptor class B member 1
- PPARD: AKA PPARB, PPARβ, the peroxisome proliferator-activated receptor β; PPARbeta (formerly PPARdelta)
- PPARD: activation of PPARα and PPARβ will decrease the expression of NPC1L1 in intestines
- Apaxiban: AKA Eliquis, alternative to warfarin
Literature for components:
- menaquinone: PMID 35510250
- phylloquinone: PMID 35510250
References:
- Han Yan et al. (2022) The Relationship Among Intestinal Bacteria, Vitamin K and Response of Vitamin K Antagonist: A Review of Evidence and Potential Mechanism Front Med (Lausanne). PMID 35510250